Pathway: Lysine biosynthesis - Candidatus Kuenenia stuttgartensis
KEGG pathway kst00300
Organism: Candidatus Kuenenia stuttgartensis (Prokaryotes > Bacteria > Planctomycetota > Kuenenia)
The steps and any description are KEGG's general ones. This genome's genes are matched to them by orthology.
Only part of this genome's gene assignments is listed here.
Class: Metabolism > Amino acid metabolism

Lysine biosynthesis, DAP aminotransferase pathway, aspartate => lysine (module M00527, complete in this genome)
1) L-Aspartate => 4-Phospho-L-aspartate. ATP + L-Aspartate <=> ADP + 4-Phospho-L-aspartate (R00480, EC 2.7.2.4). Catalysed by aspartate kinase: lysC (KSMBR1_3783).
2) 4-Phospho-L-aspartate => L-Aspartate 4-semialdehyde. L-Aspartate 4-semialdehyde + Orthophosphate + NADP+ <=> 4-Phospho-L-aspartate + NADPH + H+ (R02291, EC 1.2.1.11). Catalysed by aspartate-semialdehyde dehydrogenase: asd (KSMBR1_0648).
3) L-Aspartate 4-semialdehyde => (2S,4S)-4-Hydroxy-2,3,4,5-tetrahydrodipicolinate. L-Aspartate 4-semialdehyde + Pyruvate <=> (2S,4S)-4-Hydroxy-2,3,4,5-tetrahydrodipicolinate + H2O (R10147, EC 4.3.3.7). Catalysed by 4-hydroxy-tetrahydrodipicolinate synthase: dapA (KSMBR1_1194).
4) (2S,4S)-4-Hydroxy-2,3,4,5-tetrahydrodipicolinate => 2,3,4,5-Tetrahydrodipicolinate. 2,3,4,5-Tetrahydrodipicolinate + NAD+ + H2O <=> (2S,4S)-4-Hydroxy-2,3,4,5-tetrahydrodipicolinate + NADH + H+ (R04198, EC 1.17.1.8). Catalysed by 4-hydroxy-tetrahydrodipicolinate reductase: dapB (KSMBR1_2619). Alternatively: 2,3,4,5-Tetrahydrodipicolinate + NADP+ + H2O <=> (2S,4S)-4-Hydroxy-2,3,4,5-tetrahydrodipicolinate + NADPH + H+ (R04199, EC 1.17.1.8). Catalysed by 4-hydroxy-tetrahydrodipicolinate reductase: dapB.
5) 2,3,4,5-Tetrahydrodipicolinate <=> LL-2,6-Diaminoheptanedioate. LL-2,6-Diaminoheptanedioate + 2-Oxoglutarate <=> 2,3,4,5-Tetrahydrodipicolinate + L-Glutamate + H2O (R07613, EC 2.6.1.83). Catalysed by LL-diaminopimelate aminotransferase: dapC (KSMBR1_3548).
6) LL-2,6-Diaminoheptanedioate <=> meso-2,6-Diaminoheptanedioate (R02735, EC 5.1.1.7). Catalysed by diaminopimelate epimerase: dapF (KSMBR1_1352).
7) meso-2,6-Diaminoheptanedioate => L-Lysine. meso-2,6-Diaminoheptanedioate <=> L-Lysine + CO2 (R00451, EC 4.1.1.20). Catalysed by diaminopimelate decarboxylase: lysa (KSMBR1_3804).

Lysine biosynthesis, succinyl-DAP pathway, aspartate => lysine (module M00016, partly present)
1) L-Aspartate => 4-Phospho-L-aspartate. Reaction R00480 (lysC), as in step 1 of module M00527.
2) 4-Phospho-L-aspartate => L-Aspartate 4-semialdehyde. Reaction R02291 (asd), as in step 2 of module M00527.
3) L-Aspartate 4-semialdehyde => (2S,4S)-4-Hydroxy-2,3,4,5-tetrahydrodipicolinate. Reaction R10147 (dapA), as in step 3 of module M00527.
4) (2S,4S)-4-Hydroxy-2,3,4,5-tetrahydrodipicolinate => 2,3,4,5-Tetrahydrodipicolinate. Reaction R04198 (dapB), as in step 4 of module M00527. Alternatively: Reaction R04199 (dapB), as in step 4 of module M00527.
5) 2,3,4,5-Tetrahydrodipicolinate => N-Succinyl-2-L-amino-6-oxoheptanedioate. Reaction R04365.
6) N-Succinyl-2-L-amino-6-oxoheptanedioate <=> N-Succinyl-LL-2,6-diaminoheptanedioate. N-Succinyl-LL-2,6-diaminoheptanedioate + 2-Oxoglutarate <=> N-Succinyl-2-L-amino-6-oxoheptanedioate + L-Glutamate (R04475, EC 2.6.1.17). Catalysed by acetylornithine/N-succinyldiaminopimelate aminotransferase: argD (KSMBR1_2877).
7) N-Succinyl-LL-2,6-diaminoheptanedioate => LL-2,6-Diaminoheptanedioate. N-Succinyl-LL-2,6-diaminoheptanedioate + H2O <=> Succinate + LL-2,6-Diaminoheptanedioate (R02734, EC 3.5.1.18). Catalysed by succinyl-diaminopimelate desuccinylase: dapE (KSMBR1_0962).
8) LL-2,6-Diaminoheptanedioate <=> meso-2,6-Diaminoheptanedioate. Reaction R02735 (dapF), as in step 6 of module M00527.
9) meso-2,6-Diaminoheptanedioate => L-Lysine. Reaction R00451 (lysa), as in step 7 of module M00527.

Further reactions
* meso-2,6-Diaminoheptanedioate => UDP-N-acetylmuramoyl-L-alanyl-gamma-D-glutamyl-meso-2,6-diaminopimelate. ATP + UDP-N-acetylmuramoyl-L-alanyl-D-glutamate + meso-2,6-Diaminoheptanedioate <=> ADP + Orthophosphate + UDP-N-acetylmuramoyl-L-alanyl-gamma-D-glutamyl-meso-2,6-diaminopimelate (R02788, EC 6.3.2.13). Catalysed by UDP-N-acetylmuramoyl-L-alanyl-D-glutamate--2,6-diaminopimelate ligase: murE (KSMBR1_3354).
* UDP-N-acetylmuramoyl-L-alanyl-gamma-D-glutamyl-meso-2,6-diaminopimelate => UDP-N-acetylmuramoyl-L-alanyl-D-glutamyl-6-carboxy-L-lysyl-D-alanyl-D-alanine. ATP + UDP-N-acetylmuramoyl-L-alanyl-gamma-D-glutamyl-meso-2,6-diaminopimelate + D-Alanyl-D-alanine <=> ADP + Orthophosphate + UDP-N-acetylmuramoyl-L-alanyl-D-glutamyl-6-carboxy-L-lysyl-D-alanyl-D-alanine (R04617, EC 6.3.2.10). Catalysed by UDP-N-acetylmuramoyl-tripeptide--D-alanyl-D-alanine ligase: murF (KSMBR1_3355).
* L-Homoserine <=> L-Aspartate 4-semialdehyde. L-Homoserine + NAD+ <=> L-Aspartate 4-semialdehyde + NADH + H+ (R01773, EC 1.1.1.3). Catalysed by homoserine dehydrogenase: hom (KSMBR1_0296).
* L-Homoserine <=> L-Aspartate 4-semialdehyde. L-Homoserine + NADP+ <=> L-Aspartate 4-semialdehyde + NADPH + H+ (R01775, EC 1.1.1.3). Catalysed by homoserine dehydrogenase: hom.

Modules complete in this genome
* Lysine biosynthesis, DAP aminotransferase pathway, aspartate => lysine (M00527)
